Regulon: L484_019417 targets
Species: Morus notabilis
Database: PlantRegMap
Method: promoter motif matches that lie in conserved elements or pass the FunTFBS conservation filter

Targets with a functional binding site (FunTFBS) (23):
hypothetical, L484_001631, L484_001632, L484_002521, L484_003860, L484_003884, L484_006605, L484_008701, L484_009114, L484_011338, L484_011835, L484_014513, L484_015576, L484_015877, L484_016484, L484_017955, L484_019256, L484_019626, L484_019963, L484_020128, L484_023502, L484_023835, L484_024470

Targets with a motif in a conserved element (129):
L484_000693, L484_000837, L484_000979, L484_001176, L484_001418, L484_001666, L484_001795, L484_001991, L484_001997, L484_002308, L484_002309, L484_002390, L484_002529, L484_002624, L484_003010, L484_003321, L484_003337, L484_003409, L484_003721, L484_003968, L484_004495, L484_004536, L484_004537, L484_004538, L484_004566,
L484_004621, L484_004736, L484_004833, L484_004931, L484_004984, L484_005384, L484_005486, L484_005813, L484_005945, L484_007098, L484_007315, L484_007661, L484_007809, L484_007943, L484_008181, L484_008220, L484_008275, L484_008392, L484_008447, L484_008484, L484_008946, L484_009058, L484_009813, L484_010723, L484_010750,
L484_010771, L484_011107, L484_011533, L484_011785, L484_011999, L484_012463, L484_012701, L484_012745, L484_012860, L484_013125, L484_013185, L484_013231, L484_013409, L484_014021, L484_014022, L484_014030, L484_014399, L484_014484, L484_014632, L484_014762, L484_014894, L484_014907, L484_014924, L484_015343, L484_015387,
L484_015809, L484_015915, L484_015988, L484_016049, L484_016091, L484_016402, L484_016693, L484_017720, L484_017726, L484_017728, L484_018307, L484_018720, L484_018760, L484_019238, L484_019268, L484_019454, L484_019464, L484_019976, L484_020143, L484_020246, L484_020785, L484_021143, L484_021275, L484_021480, L484_021685,
L484_021919, L484_022043, L484_022183, L484_022208, L484_022337, L484_022745, L484_023254, L484_023297, L484_023303, L484_023417, L484_023748, L484_024398, L484_024531, L484_024576, L484_024677, L484_024763, L484_024778, L484_025148, L484_025732, L484_026141, L484_026461, L484_026463, L484_026762, L484_027012, L484_027251,
L484_027325, L484_027524, L484_027560, Tricorn
